# Ribosome - Limosilactobacillus reuteri SD2112
KEGG pathway lru03010
Organism: Limosilactobacillus reuteri SD2112 (Prokaryotes > Bacteria > Bacilli > Limosilactobacillus)
Genes are placed on KEGG's reference pathway by orthology. The organism may not use every step.
Class: Genetic Information Processing > Translation

[Genes]
* HMPREF0538_r20003: 16S ribosomal RNA [K01977]
* HMPREF0538_r20006: 16S ribosomal RNA [K01977]
* HMPREF0538_r20007: 16S ribosomal RNA [K01977]
* HMPREF0538_r20010: 16S ribosomal RNA [K01977]
* HMPREF0538_r20013: 16S ribosomal RNA [K01977]
* HMPREF0538_r20016: 16S ribosomal RNA [K01977]
* HMPREF0538_r20002: 23S ribosomal RNA [K01980]
* HMPREF0538_r20005: 23S ribosomal RNA [K01980]
* HMPREF0538_r20008: 23S ribosomal RNA [K01980]
* HMPREF0538_r20011: 23S ribosomal RNA [K01980]
* HMPREF0538_r20014: 23S ribosomal RNA [K01980]
* HMPREF0538_r20017: 23S ribosomal RNA [K01980]
* HMPREF0538_r20001: 5S ribosomal RNA [K01985]
* HMPREF0538_r20004: 5S ribosomal RNA [K01985]
* HMPREF0538_r20009: 5S ribosomal RNA [K01985]
* HMPREF0538_r20012: 5S ribosomal RNA [K01985]
* HMPREF0538_r20015: 5S ribosomal RNA [K01985]
* HMPREF0538_r20018: 5S ribosomal RNA [K01985]
* HMPREF0538_22019: putative ribosomal protein S1 [K02945]
* rpsB (HMPREF0538_21939): ribosomal protein S2 [K02967]
* rpsC (HMPREF0538_20584): ribosomal protein S3 [K02982]
* rpsD (HMPREF0538_21727): ribosomal protein S4 [K02986]
* rpsE (HMPREF0538_20573): ribosomal protein S5 [K02988]
* rpsF (HMPREF0538_21158): ribosomal protein S6 [K02990]
* rpsG (HMPREF0538_20597): ribosomal protein S7 [K02992]
* rpsH (HMPREF0538_20576): ribosomal protein S8 [K02994]
* rpsI (HMPREF0538_20557): ribosomal protein S9 [K02996]
* rpsJ (HMPREF0538_20591): ribosomal protein S10 [K02946]
* rpsK (HMPREF0538_20565): 30S ribosomal protein S11 [K02948]
* rpsL (HMPREF0538_20598): ribosomal protein S12 [K02950]
* rpsM (HMPREF0538_20566): 30S ribosomal protein S13 [K02952]
* rpsN (HMPREF0538_20132): ribosomal protein S14p/S29e [K02954]
* rpsN (HMPREF0538_20577): ribosomal protein S14p/S29e [K02954]
* rpsO (HMPREF0538_21895): ribosomal protein S15 [K02956]
* rpsP (HMPREF0538_20159): ribosomal protein S16 [K02959]
* rpsQ (HMPREF0538_20581): 30S ribosomal protein S17 [K02961]
* rpsR (HMPREF0538_21160): ribosomal protein S18 [K02963]
* rpsS (HMPREF0538_20586): ribosomal protein S19 [K02965]
* rpsT (HMPREF0538_21894): ribosomal protein S20 [K02968]
* rpsU (HMPREF0538_21981): ribosomal protein S21 [K02970]
* rplA (HMPREF0538_21514): ribosomal protein L1 [K02863]
* rplB (HMPREF0538_20587): ribosomal protein L2 [K02886]
* rplC (HMPREF0538_20590): 50S ribosomal protein L3 [K02906]
* rplD (HMPREF0538_20589): 50S ribosomal protein L4 [K02926]
* rplE (HMPREF0538_20578): ribosomal protein L5 [K02931]
* rplF (HMPREF0538_20575): ribosomal protein L6 [K02933]
* rplI (HMPREF0538_21164): ribosomal protein L9 [K02939]
* rplJ (HMPREF0538_21519): ribosomal protein L10 [K02864]
* rplK (HMPREF0538_21513): ribosomal protein L11 [K02867]
* rplL (HMPREF0538_21520): ribosomal protein L7/L12 [K02935]
* rplM (HMPREF0538_20558): ribosomal protein L13 [K02871]
* rplN (HMPREF0538_20580): ribosomal protein L14 [K02874]
* rplO (HMPREF0538_20571): ribosomal protein L15 [K02876]
* rplP (HMPREF0538_20583): ribosomal protein L16 [K02878]
* rplQ (HMPREF0538_20563): ribosomal protein L17 [K02879]
* rplR (HMPREF0538_20574): ribosomal protein L18 [K02881]
* rplS (HMPREF0538_20152): ribosomal protein L19 [K02884]
* rplT (HMPREF0538_20253): ribosomal protein L20 [K02887]
* rplU (HMPREF0538_20197): ribosomal protein L21 [K02888]
* rplV (HMPREF0538_20585): ribosomal protein L22 [K02890]
* rplW (HMPREF0538_20588): ribosomal protein L23 [K02892]
* rplX (HMPREF0538_20579): ribosomal protein L24 [K02895]
* rpmA (HMPREF0538_20195): ribosomal protein L27 [K02899]
* rpmB (HMPREF0538_20170): ribosomal protein L28 [K02902]
* rpmC (HMPREF0538_20582): ribosomal protein L29 [K02904]
* rpmD (HMPREF0538_20572): ribosomal protein L30 [K02907]
* rpmE (HMPREF0538_21412): ribosomal protein L31 [K02909]
* rpmF (HMPREF0538_20243): ribosomal protein L32 [K02911]
* rpmG (HMPREF0538_20220): ribosomal protein L33 [K02913]
* rpmH (HMPREF0538_21151): ribosomal protein L34 [K02914]
* rpmI (HMPREF0538_20254): ribosomal protein L35 [K02916]
* rpmJ (HMPREF0538_20567): ribosomal protein L36 [K02919]
